Organism: Cardamine hirsuta
Source: MapMan bin assignment (PLAZA 5.0)

Genes assigned to this bin (1):
- CARHR019740

MapMan bin: Coenzyme metabolism > prenylquinone biosynthesis > accessory protein activities > accessory protein (COQ9)
Identifier: 7.8.5.3
Parent bin: Coenzyme metabolism > prenylquinone biosynthesis > accessory protein activities
